# Photosynthesis > photophosphorylation > chlororespiration > NADH dehydrogenase-like (NDH) complex > lumen subcomplex L > component PnsL4

Organism: Lolium perenne
Source: MapMan bin assignment (PLAZA 5.0)

Genes assigned to this bin (1):
- V3.Lp_chr6_0G16140

Identifier: 1.1.8.1.4.4
Parent bin: Photosynthesis > photophosphorylation > chlororespiration > NADH dehydrogenase-like (NDH) complex > lumen subcomplex L
